Pectin degradation in Arcticibacter svalbardensis MN12-7

Class: Glycan metabolism. Proteins placed by automatic annotation (unreviewed entries).

Sub-pathway: 2-dehydro-3-deoxy-D-gluconate from pectin
Step 4 of 5: 5-dehydro-4-deoxy-D-glucuronate isomerase (EC 5.3.1.17). Genes: kduI (ADIARSV_2130, R9GSS2)
  5-dehydro-4-deoxy-D-glucuronate = 3-deoxy-D-glycero-2,5-hexodiulosonate [RHEA:23896]
